Organism: Sinocyclocheilus grahami. Proteins placed by automatic annotation (unreviewed entries).

Member: leukotriene-A4 hydrolase (EC 3.3.2.6). Genes: lta4h (A0A672S4H8)
  leukotriene A4 + H2O = leukotriene B4 [RHEA:22324]

Pathway: leukotriene B4 biosynthesis (lipid metabolism) in Sinocyclocheilus grahami.
